Organism: Mus musculus
Source: Rat Genome Database disease ontology annotations
Evidence codes: ISO sequence orthology

Genes annotated directly (1):
- Sv2a (synaptic vesicle glycoprotein 2a): ISO from OMIM; ISO from ClinVar PMID:25741868

Disease: developmental and epileptic encephalopathy 113
A developmental and epileptic encephalopathy that is characterized by severe early-onset recurrent epilepsy, which is worsened by treatment with levetiracetam and that has material basis in homozygous mutation in the SV2A gene on chromosome 1q21.
Identifier: DOID:0051085
Synonyms: DEE113
Parent terms: is a autosomal recessive disease; is a developmental and epileptic encephalopathy
